Guanine degradation in Lineolata rhizophorae

Class: Purine metabolism. Proteins placed by automatic annotation (unreviewed entries).

Sub-pathway: xanthine from guanine
Step 1 of 1: guanine deaminase (EC 3.5.4.3). Genes: BDY21DRAFT_285354 (A0A6A6P1K3)
  guanine + H2O + H(+) = xanthine + NH4(+) [RHEA:14665]
